Purine metabolism - Caldimonas aquatica
KEGG pathway saqa00230
Organism: Caldimonas aquatica (Prokaryotes > Bacteria > Betaproteobacteria > Caldimonas)
Derived from the reference map by orthology, which does not show that the pathway is active here.
Class: Metabolism > Nucleotide metabolism

De novo purine biosynthesis, PRPP + glutamine => IMP (module M00048, complete in this genome):
1) 5-Phospho-alpha-D-ribose 1-diphosphate + L-Glutamine => 5-Phosphoribosylamine. 5-Phosphoribosylamine + Diphosphate + L-Glutamate <=> L-Glutamine + 5-Phospho-alpha-D-ribose 1-diphosphate + H2O (R01072, EC 2.4.2.14). Catalysed by amidophosphoribosyltransferase: purF (OMP39_05550).
2) 5-Phosphoribosylamine => 5'-Phosphoribosylglycinamide. ATP + 5-Phosphoribosylamine + Glycine <=> ADP + Orthophosphate + 5'-Phosphoribosylglycinamide (R04144, EC 6.3.4.13). Catalysed by phosphoribosylamine---glycine ligase: purD (OMP39_05250).
3) 5'-Phosphoribosylglycinamide => 5'-Phosphoribosyl-N-formylglycinamide. 10-Formyltetrahydrofolate + 5'-Phosphoribosylglycinamide <=> Tetrahydrofolate + 5'-Phosphoribosyl-N-formylglycinamide (R04325, EC 2.1.2.2). Catalysed by phosphoribosylglycinamide formyltransferase 1: purN (OMP39_05015).
4) 5'-Phosphoribosyl-N-formylglycinamide => 2-(Formamido)-N1-(5'-phosphoribosyl)acetamidine. ATP + 5'-Phosphoribosyl-N-formylglycinamide + L-Glutamine + H2O <=> ADP + Orthophosphate + 2-(Formamido)-N1-(5'-phosphoribosyl)acetamidine + L-Glutamate (R04463, EC 6.3.5.3). Catalysed by phosphoribosylformylglycinamidine synthase: purL (OMP39_08010).
5) 2-(Formamido)-N1-(5'-phosphoribosyl)acetamidine => Aminoimidazole ribotide. ATP + 2-(Formamido)-N1-(5'-phosphoribosyl)acetamidine <=> ADP + Orthophosphate + Aminoimidazole ribotide (R04208, EC 6.3.3.1). Catalysed by phosphoribosylformylglycinamidine cyclo-ligase: purM (OMP39_10895).
6) Aminoimidazole ribotide => 5-Carboxyamino-1-(5-phospho-D-ribosyl)imidazole. ATP + Aminoimidazole ribotide + HCO3- <=> ADP + Orthophosphate + 5-Carboxyamino-1-(5-phospho-D-ribosyl)imidazole (R07404, EC 6.3.4.18). Catalysed by 5-(carboxyamino)imidazole ribonucleotide synthase: OMP39_11740.
7) 5-Carboxyamino-1-(5-phospho-D-ribosyl)imidazole <=> 1-(5-Phospho-D-ribosyl)-5-amino-4-imidazolecarboxylate (R07405, EC 5.4.99.18). Catalysed by 5-(carboxyamino)imidazole ribonucleotide mutase: purE (OMP39_11735).
8) 1-(5-Phospho-D-ribosyl)-5-amino-4-imidazolecarboxylate <=> 1-(5'-Phosphoribosyl)-5-amino-4-(N-succinocarboxamide)-imidazole. ATP + 1-(5-Phospho-D-ribosyl)-5-amino-4-imidazolecarboxylate + L-Aspartate <=> ADP + Orthophosphate + 1-(5'-Phosphoribosyl)-5-amino-4-(N-succinocarboxamide)-imidazole (R04591, EC 6.3.2.6). Catalysed by phosphoribosylaminoimidazole-succinocarboxamide synthase: OMP39_11725.
9) 1-(5'-Phosphoribosyl)-5-amino-4-(N-succinocarboxamide)-imidazole <=> 1-(5'-Phosphoribosyl)-5-amino-4-imidazolecarboxamide. 1-(5'-Phosphoribosyl)-5-amino-4-(N-succinocarboxamide)-imidazole <=> Fumarate + 1-(5'-Phosphoribosyl)-5-amino-4-imidazolecarboxamide (R04559, EC 4.3.2.2). Catalysed by adenylosuccinate lyase: purB (OMP39_00930).
10) 1-(5'-Phosphoribosyl)-5-amino-4-imidazolecarboxamide => 1-(5'-Phosphoribosyl)-5-formamido-4-imidazolecarboxamide. 10-Formyltetrahydrofolate + 1-(5'-Phosphoribosyl)-5-amino-4-imidazolecarboxamide <=> Tetrahydrofolate + 1-(5'-Phosphoribosyl)-5-formamido-4-imidazolecarboxamide (R04560, EC 2.1.2.3). Catalysed by phosphoribosylaminoimidazolecarboxamide formyltransferase / IMP cyclohydrolase: purH (OMP39_03335).
11) 1-(5'-Phosphoribosyl)-5-formamido-4-imidazolecarboxamide <=> IMP. IMP + H2O <=> 1-(5'-Phosphoribosyl)-5-formamido-4-imidazolecarboxamide (R01127, EC 3.5.4.10). Catalysed by phosphoribosylaminoimidazolecarboxamide formyltransferase / IMP cyclohydrolase: purH.

Adenine ribonucleotide degradation, AMP => Urate (module M00958, complete in this genome):
1) AMP => IMP. Reaction R00181. No gene is listed for this step.
2) IMP => Inosine. IMP + H2O <=> Inosine + Orthophosphate (R01126, EC 3.1.3.5). Catalysed by 5'-nucleotidase: OMP39_13155; 5'/3'-nucleotidase: surE (OMP39_06705).
3) From the substrate of step 1: AMP => Adenosine. AMP + H2O <=> Adenosine + Orthophosphate (R00183, EC 3.1.3.5). Catalysed by 5'-nucleotidase: OMP39_13155; 5'/3'-nucleotidase: surE.
4) Adenosine => Inosine. Adenosine + H2O <=> Inosine + Ammonia (R01560, EC 3.5.4.4). Catalysed by purine-nucleoside/S-methyl-5'-thioadenosine phosphorylase / adenosine deaminase: pgeF (OMP39_07215).
5) Inosine <=> Hypoxanthine. Inosine + Orthophosphate <=> Hypoxanthine + alpha-D-Ribose 1-phosphate (R01863, EC 2.4.2.1). Catalysed by purine-nucleoside/S-methyl-5'-thioadenosine phosphorylase / adenosine deaminase: pgeF; purine/pyrimidine-nucleoside phosphorylase: OMP39_10960.
6) Hypoxanthine => Xanthine. Hypoxanthine + NAD+ + H2O <=> Xanthine + NADH + H+ (R01768, EC 1.17.1.4). Catalysed by xanthine dehydrogenase small subunit: xdhA (OMP39_11155); xanthine dehydrogenase large subunit: xdhB (OMP39_11160).
7) Xanthine => Urate. Xanthine + NAD+ + H2O <=> Urate + NADH + H+ (R02103, EC 1.17.1.4). Catalysed by xanthine dehydrogenase small subunit: xdhA; xanthine dehydrogenase large subunit: xdhB.

Guanine ribonucleotide biosynthesis, IMP => GDP,GTP (module M00050, complete in this genome):
1) IMP => Xanthosine 5'-phosphate. IMP + NAD+ + H2O <=> Xanthosine 5'-phosphate + NADH + H+ (R01130, EC 1.1.1.205). Catalysed by IMP dehydrogenase: guaB (OMP39_08165).
2) Xanthosine 5'-phosphate => GMP. ATP + Xanthosine 5'-phosphate + Ammonia <=> AMP + Diphosphate + GMP (R01230, EC 6.3.5.2). Catalysed by GMP synthase (glutamine-hydrolysing): guaA (OMP39_08160). Alternatively: ATP + Xanthosine 5'-phosphate + L-Glutamine + H2O <=> AMP + Diphosphate + GMP + L-Glutamate (R01231, EC 6.3.5.2). Catalysed by GMP synthase (glutamine-hydrolysing): guaA.
3) GMP <=> GDP. ATP + GMP <=> ADP + GDP (R00332, EC 2.7.4.8). Catalysed by guanylate kinase: gmk (OMP39_03725).
4) GDP <=> GTP. ATP + GDP <=> ADP + GTP (R00330, EC 2.7.4.6). Catalysed by nucleoside-diphosphate kinase: ndk (OMP39_08680).

Adenine ribonucleotide biosynthesis, IMP => ADP,ATP (module M00049, complete in this genome):
1) IMP => N6-(1,2-Dicarboxyethyl)-AMP. GTP + IMP + L-Aspartate <=> GDP + Orthophosphate + N6-(1,2-Dicarboxyethyl)-AMP (R01135, EC 6.3.4.4). Catalysed by adenylosuccinate synthase: OMP39_08605.
2) N6-(1,2-Dicarboxyethyl)-AMP => AMP. N6-(1,2-Dicarboxyethyl)-AMP <=> Fumarate + AMP (R01083, EC 4.3.2.2). Catalysed by adenylosuccinate lyase: purB.
3) AMP <=> ADP. ATP + AMP <=> 2 ADP (R00127, EC 2.7.4.3). Catalysed by adenylate kinase: adk (OMP39_09265).
4) ADP <=> ATP. ATP + NDP <=> ADP + Nucleoside triphosphate (R00331, EC 2.7.4.6). Catalysed by nucleoside-diphosphate kinase: ndk.

Deoxyribonucleotide biosynthesis, ADP/GDP/CDP/UDP => dATP/dGTP/dCTP/dUTP (module M00053, complete in this genome):
1) ADP => dADP. dADP + Thioredoxin disulfide + H2O <=> Thioredoxin + ADP (R02017, EC 1.17.4.1). Catalysed by ribonucleoside-diphosphate reductase alpha chain: OMP39_02860, OMP39_12265; ribonucleoside-diphosphate reductase beta chain: OMP39_12260.
2) dADP <=> dATP. ATP + dADP <=> ADP + dATP (R01137, EC 2.7.4.6). Catalysed by nucleoside-diphosphate kinase: ndk.
3) New starting compound: GDP => dGDP. dGDP + Thioredoxin disulfide + H2O <=> GDP + Thioredoxin (R02019, EC 1.17.4.1). Catalysed by ribonucleoside-diphosphate reductase alpha chain: OMP39_02860, OMP39_12265; ribonucleoside-diphosphate reductase beta chain: OMP39_12260.
4) dGDP <=> dGTP. ATP + dGDP <=> ADP + dGTP (R01857, EC 2.7.4.6). Catalysed by nucleoside-diphosphate kinase: ndk.
5) New starting compound: CDP => dCDP. dCDP + Thioredoxin disulfide + H2O <=> Thioredoxin + CDP (R02024, EC 1.17.4.1). Catalysed by ribonucleoside-diphosphate reductase alpha chain: OMP39_02860, OMP39_12265; ribonucleoside-diphosphate reductase beta chain: OMP39_12260.
6) dCDP => dCTP. ATP + dCDP <=> ADP + dCTP (R02326, EC 2.7.4.6). Catalysed by nucleoside-diphosphate kinase: ndk.
7) New starting compound: UDP => dUDP. dUDP + Thioredoxin disulfide + H2O <=> Thioredoxin + UDP (R02018, EC 1.17.4.1). Catalysed by ribonucleoside-diphosphate reductase alpha chain: OMP39_02860, OMP39_12265; ribonucleoside-diphosphate reductase beta chain: OMP39_12260.
8) dUDP => dUTP. ATP + dUDP <=> ADP + dUTP (R02331, EC 2.7.4.6). Catalysed by nucleoside-diphosphate kinase: ndk.

Guanine ribonucleotide degradation, GMP => Urate (module M00959, complete in this genome):
1) GMP => Guanosine. GMP + H2O <=> Guanosine + Orthophosphate (R01227, EC 3.1.3.5). Catalysed by 5'-nucleotidase: OMP39_13155; 5'/3'-nucleotidase: surE.
2) Guanosine <=> Guanine. Guanosine + Orthophosphate <=> Guanine + alpha-D-Ribose 1-phosphate (R02147, EC 2.4.2.1). Catalysed by purine-nucleoside/S-methyl-5'-thioadenosine phosphorylase / adenosine deaminase: pgeF; purine/pyrimidine-nucleoside phosphorylase: OMP39_10960.
3) Guanine => Xanthine. Guanine + H2O <=> Xanthine + Ammonia (R01676, EC 3.5.4.3). Catalysed by guanine deaminase: guaD (OMP39_11145).
4) Xanthine => Urate. Reaction R02103 (xdhA, xdhB), as in step 7 of module M00958.

Further reactions:
* 5-Hydroxyisourate => 5-Hydroxy-2-oxo-4-ureido-2,5-dihydro-1H-imidazole-5-carboxylate. 5-Hydroxyisourate + H2O <=> 5-Hydroxy-2-oxo-4-ureido-2,5-dihydro-1H-imidazole-5-carboxylate (R06601, EC 3.5.2.17). Catalysed by 5-hydroxyisourate hydrolase: uraH (OMP39_00120).
* (S)-Allantoin <=> Allantoate. (S)-Allantoin + H2O <=> Allantoate (R02425, EC 3.5.2.5). Catalysed by allantoinase: puuE (OMP39_00110).
* D-Ribose 5-phosphate => 5-Phospho-alpha-D-ribose 1-diphosphate. ATP + D-Ribose 5-phosphate <=> AMP + 5-Phospho-alpha-D-ribose 1-diphosphate (R01049, EC 2.7.6.1). Catalysed by ribose-phosphate pyrophosphokinase: OMP39_12340, prs (OMP39_07660).
* 1-(5'-Phosphoribosyl)-5-amino-4-imidazolecarboxamide <=> 5-Amino-4-imidazolecarboxyamide. 1-(5'-Phosphoribosyl)-5-amino-4-imidazolecarboxamide + Diphosphate <=> 5-Amino-4-imidazolecarboxyamide + 5-Phospho-alpha-D-ribose 1-diphosphate (R04378, EC 2.4.2.7). Catalysed by adenine phosphoribosyltransferase: OMP39_15320.
* AMP => Adenine. AMP + H2O <=> Adenine + D-Ribose 5-phosphate (R00182, EC 3.2.2.4). Catalysed by AMP nucleosidase: OMP39_12850.
* Adenine => Hypoxanthine. Adenine + H2O <=> Hypoxanthine + Ammonia (R01244, EC 3.5.4.2). Catalysed by adenine deaminase: OMP39_11120.
* dAMP <=> dADP. ATP + dAMP <=> ADP + dADP (R01547, EC 2.7.4.3). Catalysed by adenylate kinase: adk.
* dAMP <=> Deoxyadenosine. dAMP + H2O <=> Deoxyadenosine + Orthophosphate (R02088, EC 3.1.3.5). Catalysed by 5'-nucleotidase: OMP39_13155; 5'/3'-nucleotidase: surE.
* AMP <=> Adenine. AMP + Diphosphate <=> Adenine + 5-Phospho-alpha-D-ribose 1-diphosphate (R00190, EC 2.4.2.7). Catalysed by adenine phosphoribosyltransferase: OMP39_15320.
* Adenosine <=> AMP. ATP + Adenosine <=> ADP + AMP (R00185, EC 2.7.1.20). Catalysed by adenosine kinase: OMP39_12245.
* Adenosine <=> Adenine. Adenosine + Orthophosphate <=> Adenine + alpha-D-Ribose 1-phosphate (R01561, EC 2.4.2.1). Catalysed by purine-nucleoside/S-methyl-5'-thioadenosine phosphorylase / adenosine deaminase: pgeF; purine/pyrimidine-nucleoside phosphorylase: OMP39_10960.
* Xanthosine 5'-phosphate => Xanthosine. Xanthosine 5'-phosphate + H2O <=> Xanthosine + Orthophosphate (R02719, EC 3.1.3.5). Catalysed by 5'-nucleotidase: OMP39_13155; 5'/3'-nucleotidase: surE.
* Xanthosine <=> Xanthine. Xanthosine + Orthophosphate <=> Xanthine + alpha-D-Ribose 1-phosphate (R02297, EC 2.4.2.1). Catalysed by purine/pyrimidine-nucleoside phosphorylase: OMP39_10960.
* P1,P4-Bis(5'-adenosyl)tetraphosphate => ADP. P1,P4-Bis(5'-adenosyl)tetraphosphate + H2O <=> 2 ADP (R00125, EC 3.6.1.41). Catalysed by bis(5'-nucleosyl)-tetraphosphatase (symmetrical): OMP39_04155.
* GMP => IMP. IMP + Ammonia + NADP+ <=> GMP + NADPH + H+ (R01134, EC 1.7.1.7). Catalysed by GMP reductase: OMP39_04750.
* dGTP => dGMP. dGTP + H2O <=> dGMP + Diphosphate (R01855, EC 3.6.1.-). Catalysed by XTP/dITP diphosphohydrolase: rdgB (OMP39_03750).
* dGMP <=> Deoxyguanosine. dGMP + H2O <=> Deoxyguanosine + Orthophosphate (R01968, EC 3.1.3.5). Catalysed by 5'-nucleotidase: OMP39_13155; 5'/3'-nucleotidase: surE.
* dGMP <=> dGDP. ATP + dGMP <=> ADP + dGDP (R02090, EC 2.7.4.8). Catalysed by guanylate kinase: gmk.
* N6-Succino-2-amino-2'-deoxyadenylate => dZMP. N6-Succino-2-amino-2'-deoxyadenylate <=> dZMP + Fumarate (R12851, EC 4.3.2.2). Catalysed by adenylosuccinate lyase: purB.
* dZMP => dZDP. dZMP + ATP <=> dZDP + ADP (R12852, EC 2.7.4.8). Catalysed by guanylate kinase: gmk.
* dZDP => dZTP. dZDP + ATP <=> dZTP + ADP (R12853, EC 2.7.4.6). Catalysed by nucleoside-diphosphate kinase: ndk.
* dGTP => Deoxyguanosine. dGTP + H2O <=> Deoxyguanosine + Triphosphate (R01856, EC 3.1.5.1). Catalysed by dGTPase: OMP39_11555.
* GTP => Guanosine 3'-diphosphate 5'-triphosphate. ATP + GTP <=> AMP + Guanosine 3'-diphosphate 5'-triphosphate (R00429, EC 2.7.6.5). Catalysed by GTP pyrophosphokinase: OMP39_08220; GTP diphosphokinase / guanosine-3',5'-bis(diphosphate) 3'-diphosphatase: OMP39_03715.
* Guanosine 3'-diphosphate 5'-triphosphate <=> Guanosine 3',5'-bis(diphosphate). Guanosine 3'-diphosphate 5'-triphosphate + H2O <=> Guanosine 3',5'-bis(diphosphate) + Orthophosphate (R03409, EC 3.6.1.11, 3.6.1.40). Catalysed by exopolyphosphatase / guanosine-5'-triphosphate,3'-diphosphate pyrophosphatase: OMP39_04475.
* Guanosine 3',5'-bis(diphosphate) <=> GDP. Guanosine 3',5'-bis(diphosphate) + H2O <=> GDP + Diphosphate (R00336, EC 3.1.7.2). Catalysed by GTP diphosphokinase / guanosine-3',5'-bis(diphosphate) 3'-diphosphatase: OMP39_03715.
* IDP <=> ITP. ATP + IDP <=> ADP + ITP (R00722, EC 2.7.4.6). Catalysed by nucleoside-diphosphate kinase: ndk.
* ITP => IMP. ITP + H2O <=> IMP + Diphosphate (R00720, EC 3.6.1.66). Catalysed by XTP/dITP diphosphohydrolase: rdgB.
* ADP-ribose => D-Ribose 5-phosphate. ADP-ribose + H2O <=> AMP + D-Ribose 5-phosphate (R01054, EC 3.6.1.13, 3.6.1.-). Catalysed by ADP-ribose diphosphatase: OMP39_09770.
* XTP => Xanthosine 5'-phosphate. XTP + H2O <=> Xanthosine 5'-phosphate + Diphosphate (R02720, EC 3.6.1.66). Catalysed by XTP/dITP diphosphohydrolase: rdgB.
* dIDP <=> dITP. ATP + dIDP <=> ADP + dITP (R03530, EC 2.7.4.6). Catalysed by nucleoside-diphosphate kinase: ndk.
* dITP => 2'-Deoxyinosine 5'-phosphate. dITP + H2O <=> 2'-Deoxyinosine 5'-phosphate + Diphosphate (R03531, EC 3.6.1.66). Catalysed by XTP/dITP diphosphohydrolase: rdgB.
* 3'-AMP => Adenosine. 3'-AMP + H2O <=> Adenosine + Orthophosphate (R01562, EC 3.1.3.6). Catalysed by 5'/3'-nucleotidase: surE.
* Guanosine 3'-phosphate => Guanosine. Guanosine 3'-phosphate + H2O <=> Guanosine + Orthophosphate (R02148, EC 3.1.3.6). Catalysed by 5'/3'-nucleotidase: surE.
* Sulfate => Adenylyl sulfate. ATP + Sulfate <=> Diphosphate + Adenylyl sulfate (R00529, EC 2.7.7.4). Catalysed by sulfate adenylyltransferase subunit 1: OMP39_06550; sulfate adenylyltransferase subunit 2: cysD (OMP39_06555).

Modules complete in this genome:
* De novo purine biosynthesis, PRPP + glutamine => IMP (M00048)
* Adenine ribonucleotide biosynthesis, IMP => ADP,ATP (M00049)
* Guanine ribonucleotide biosynthesis, IMP => GDP,GTP (M00050)
* Deoxyribonucleotide biosynthesis, ADP/GDP/CDP/UDP => dATP/dGTP/dCTP/dUTP (M00053)
* PRPP biosynthesis, ribose-5P => PRPP (M00005)
* Guanine ribonucleotide degradation, GMP => Urate (M00959)
* Adenine ribonucleotide degradation, AMP => Urate (M00958)
